2-deoxy-D-ribose 1-phosphate degradation in Lactiplantibacillus mudanjiangensis

Class: Carbohydrate degradation. Proteins placed by automatic annotation (unreviewed entries).

Sub-pathway: D-glyceraldehyde 3-phosphate and acetaldehyde from 2-deoxy-alpha-D-ribose 1-phosphate
Step 2 of 2: deoxyribose-phosphate aldolase (EC 4.1.2.4). Genes: deoC (MUDAN_MDHGFNIF_00967, A0A660E191), deoC (MUDAN_MDHGFNIF_01874, A0A660E8F6)
  2-deoxy-D-ribose 5-phosphate = D-glyceraldehyde 3-phosphate + acetaldehyde [RHEA:12821]
